Acetyl-CoA biosynthesis in Williamsoniiplasma luminosum

Class: Metabolic intermediate biosynthesis. Proteins placed by automatic annotation (unreviewed entries).

Sub-pathway: acetyl-CoA from acetate
Step 1 of 2: acetate kinase (EC 2.7.2.1). Genes: ackA (ELUMI_v1c00030, A0A2K8NSA4)
  acetate + ATP = acetyl phosphate + ADP [RHEA:11352]
